L-histidine degradation III in Ectocarpus fasciculatus
Subsystem of 16bestgem Ectocarpus fasciculatus MALE, a genome-scale metabolic model of Ectocarpus fasciculatus. It holds 3 reactions and 5 genes.

1. glutamate formimidoyltransferase (GLUTAMATE-FORMIMINOTRANSFERASE-RXN)
   N-formimino-L-glutamate + a tetrahydrofolate → 5-formimidoyltetrahydrofolate + L-glutamate  (cytosol)
   Genes: E_fasciculatus_M_contig31_10469_1

2. formimidoyltetrahydrofolate cyclodeaminase (4.3.1.4-RXN)
   5-formimidoyltetrahydrofolate + 2 H+ ⇌ ammonium + a 5,10-methenyltetrahydrofolate  (cytosol)
   Genes: E_fasciculatus_M_contig31_10469_1

3. 5,10-Methenyltetrahydrofolate 5-hydrolase(decyclizing) (METHENYLTHFCYCLOHYDRO-RXN)
   a 5,10-methenyltetrahydrofolate + H2O ⇌ an N10-formyltetrahydrofolate + H+  (cytosol)
   Genes: (E_fasciculatus_M_contig41_12745_1) or (E_fasciculatus_M_contig209_6901_1) or (E_fasciculatus_M_contig5_14064_1) or (E_fasciculatus_M_contig3_9993_1)

Genes: E_fasciculatus_M_contig31_10469_1, E_fasciculatus_M_contig41_12745_1, E_fasciculatus_M_contig209_6901_1, E_fasciculatus_M_contig5_14064_1, E_fasciculatus_M_contig3_9993_1